Nitrogen metabolism in Feifania hominis
Subsystem of 2763660.3 (emmamglass/ProbioticsAndWomensHealth), a genome-scale metabolic model of Feifania hominis. It holds 6 reactions and 10 genes.
The model file names no subsystems; reactions are grouped by the subsystem or pathway that their identifiers have in BiGG, VMH, KEGG or MetaCyc, so a group may be only a fragment of its pathway.
Gene identifiers with a prefix, such as abut:Ami103574_14870, appear to be sequence matches in KEGG and can belong to other species.

- Ethylnitronate + O2 + FMNH2 + H+ <-> FMN + H2O + Acetaldehyde + Nitrite in the cytosol. ethylnitronate:oxygen 2-oxidoreductase (nitrite-forming) (EC 1.13.12.16), encoded by abut:Ami103574_14870.
- Nitrite + 3 NADH + 4 H+ -> NH4OH + H2O + 3 NAD in the cytosol. ammonium-hydroxide:NADP+ oxidoreductase (EC 1.7.1.4), encoded by drt:Dret_1495.
- Carbamate + ATP <-> ADP + Carbamoylphosphate in the cytosol. ATP:carbamate phosphotransferase (EC 2.7.2.2), encoded by fpla:A4U99_07080 or agg:C1N71_08155 or haxi:HAALTHF_04080n or ccel:CCDG5_1007.
- N2 + 16 H2O + 16 ATP + 8 Reducedferredoxin <-> 16 ADP + 16 Phosphate + 2 NH3 + 6 H+ + 8 Oxidizedferredoxin + H2 in the cytosol. reduced ferredoxin:dinitrogen oxidoreductase (ATP-hydrolysing) (EC 1.18.6.1), encoded by geo:Geob_2455.
- Hydroxylamine + NADH + 2 H+ -> H2O + NAD + NH3 in the cytosol. Hydroxylamine Reductase (Nadh) (EC 1.7.1.10, 1.7.99.1), encoded by mew:MSWAN_2151 or cbut:ATN24_05515.
- R-CN + 2 H2O <-> NH3 + Carboxylic acid in the cytosol. Nitrile aminohydrolase (EC 3.5.5.1, 3.5.5.2, 3.5.5.5), encoded by gms:SOIL9_79060.